Organism: Carnobacterium iners. Proteins placed by automatic annotation (unreviewed entries).

Sub-pathway: 5,6,7,8-tetrahydrofolate from 7,8-dihydrofolate
Step 1 of 1: dihydrofolate reductase (EC 1.5.1.3). Genes: SAMN04488700_1832 (A0A1X7NDU7)
  (6S)-5,6,7,8-tetrahydrofolate + NADP(+) = 7,8-dihydrofolate + NADPH + H(+) [RHEA:15009]

Pathway: tetrahydrofolate biosynthesis (cofactor biosynthesis) in Carnobacterium iners.
